Thiamine diphosphate biosynthesis in Elaphomyces granulatus

Class: Cofactor biosynthesis. Proteins placed by automatic annotation (unreviewed entries).

Sub-pathway: thiamine diphosphate from thiamine
Step 1 of 1: thiamine diphosphokinase (EC 2.7.6.2). Genes: Egran_05427 (A0A232LRP3)
  thiamine + ATP = thiamine diphosphate + AMP + H(+) [RHEA:11576]

Sub-pathway: thiamine phosphate from 4-amino-2-methyl-5-diphosphomethylpyrimidine and 4-methyl-5-(2-phosphoethyl)-thiazole
Step 1 of 1: thiamine phosphate synthase (EC 2.5.1.3); hydroxyethylthiazole kinase (EC 2.7.1.50). Genes: Egran_00611 (A0A232M5G9)
  4-methyl-5-(2-phosphooxyethyl)-thiazole + 4-amino-2-methyl-5-(diphosphooxymethyl)pyrimidine + H(+) = thiamine phosphate + diphosphate [RHEA:22328]
  2-[(2R,5Z)-2-carboxy-4-methylthiazol-5(2H)-ylidene]ethyl phosphate + 4-amino-2-methyl-5-(diphosphooxymethyl)pyrimidine + 2 H(+) = thiamine phosphate + CO2 + diphosphate [RHEA:47844]
  2-(2-carboxy-4-methylthiazol-5-yl)ethyl phosphate + 4-amino-2-methyl-5-(diphosphooxymethyl)pyrimidine + 2 H(+) = thiamine phosphate + CO2 + diphosphate [RHEA:47848]
  5-(2-hydroxyethyl)-4-methylthiazole + ATP = 4-methyl-5-(2-phosphooxyethyl)-thiazole + ADP + H(+) [RHEA:24212]

Not placed at a step:
Member. Genes: Egran_01941 (A0A232M1T5)
  N(6)-(pyridoxal phosphate)-L-lysyl-[4-amino-5-hydroxymethyl-2-methylpyrimidine phosphate synthase] + L-histidyl-[4-amino-5-hydroxymethyl-2-methylpyrimidine phosphate synthase] + 2 Fe(3+) + 4 H2O = L-lysyl-[4-amino-5-hydroxymethyl-2-methylpyrimidine phosphate synthase] + (2S)-2-amino-5-hydroxy-4-oxopentanoyl-[4-amino-5-hydroxymethyl-2-methylpyrimidine phosphate synthase] + 4-amino-2-methyl-5-(phosphooxymethyl)pyrimidine + 3-oxopropanoate + 2 Fe(2+) + 2 H(+) [RHEA:65756]
